Organism: Leiothrix lutea. Proteins placed by automatic annotation (unreviewed entries).

Other members. Genes: Phkb (LEILUT_R12268, A0A7L1ZLU4), Phka2 (LEILUT_R03798, A0A7L1ZST5), Phka1 (LEILUT_R04827, A0A7L1ZWU9)

Pathway: glycogen metabolism (glycan biosynthesis) in Leiothrix lutea.
